CMP-3-deoxy-D-manno-octulosonate biosynthesis in Arenibacter troitsensis

Class: Nucleotide-sugar biosynthesis. Proteins placed by automatic annotation (unreviewed entries).

Sub-pathway: CMP-3-deoxy-D-manno-octulosonate from 3-deoxy-D-manno-octulosonate and CTP
Step 1 of 1: 3-deoxy-manno-octulosonate cytidylyltransferase (EC 2.7.7.38). Genes: kdsB (SAMN03080602_00635, A0A1X7IAR8)
  3-deoxy-alpha-D-manno-oct-2-ulosonate + CTP = CMP-3-deoxy-beta-D-manno-octulosonate + diphosphate [RHEA:23448]
